(R)-pantothenate biosynthesis in Nocardiopsis dassonvillei subsp. dassonvillei DSM 43111

Class: Cofactor biosynthesis. Proteins placed by automatic annotation (unreviewed entries).

Sub-pathway: (R)-pantoate from 3-methyl-2-oxobutanoate
Step 1 of 2: 3-methyl-2-oxobutanoate hydroxymethyltransferase (EC 2.1.2.11). Genes: panB (Ndas_3205, D7B2F6)
  (6R)-5,10-methylene-5,6,7,8-tetrahydrofolate + 3-methyl-2-oxobutanoate + H2O = 2-dehydropantoate + (6S)-5,6,7,8-tetrahydrofolate [RHEA:11824]
Step 2 of 2: 2-dehydropantoate 2-reductase (EC 1.1.1.169). Genes: Ndas_4110 (D7AUV6), Ndas_2408 (D7AWN2)
  (R)-pantoate + NADP(+) = 2-dehydropantoate + NADPH + H(+) [RHEA:16233]

Sub-pathway: beta-alanine from L-aspartate
Step 1 of 1: aspartate 1-decarboxylase (EC 4.1.1.11). Genes: panD (Ndas_1519, D7B3Y7)
  L-aspartate + H(+) = beta-alanine + CO2 [RHEA:19497]

Sub-pathway: (R)-pantothenate from (R)-pantoate and beta-alanine
Step 1 of 1: pantoate--beta-alanine ligase (AMP-forming) (EC 6.3.2.1). Genes: panC (Ndas_4981, D7B855)
  (R)-pantoate + beta-alanine + ATP = (R)-pantothenate + AMP + diphosphate + H(+) [RHEA:10912]
